Cytosolic glycolysis

Organism: Helianthus annuus
Source: Plant Reactome R-HAN-1119570; GO: glycolytic process (GO:0006096)

Inferred computationally, by protein orthology, from the curated rice pathway; names of forms and residue numbers follow that pathway's proteins.

Part of: Carbohydrate metabolism

Steps (the source gives no order):

(1) alpha-D-glucose 6-phosphate <=> fructose-6-phosphate [cytosol]
Reaction: G6P -> Fru(6)P
Takes place in: cytosol
Enzyme or catalyst: glucose 6-phosphate isomerases, glucose-6-phosphate isomerase activity (EC 5.3.1.9)
Where:
  G6P = alpha-D-glucose 6-phosphate(2-)
  Fru(6)P = beta-D-fructofuranose 6-phosphate(2-)
  glucose 6-phosphate isomerases = any of LOC110879516, LOC110878007
Follows, from another pathway: Phosphoglucomutase (in Starch biosynthesis)

(2) Fructose 1,6-bisphosphate <=> dihydroxyacetone phosphate + glyceraldehyde 3-phosphate [cytosol]
Reaction: F1,6PP -> DHAP + GA3P
Takes place in: cytosol
Enzyme or catalyst: fructose-bisphosphate aldolase, fructose-bisphosphate aldolase activity (EC 4.1.2.13)
Where:
  F1,6PP = beta-D-fructofuranose 1,6-bisphosphate(4-)
  DHAP = glycerone phosphate(2-)
  GA3P = D-glyceraldehyde 3-phosphate(2-)
  fructose-bisphosphate aldolase = any of Homologues of fructose-bisphospate aldolase (LOC_OS01G67860.1)
  Homologues of fructose-bisphospate aldolase (LOC_OS01G67860.1) = any of LOC110908353, LOC110898521, LOC118484311, LOC110882734, LOC110923455
Leads on, in another pathway, to: Fructose-bisphosphatase (in Calvin cycle); D-glyceraldehyde 3-phosphate <=> dihydroxyacetone phosphate (in Calvin cycle)

(3) 1,3-bisphospho-D-glycerate + ADP <=> 3-phosphoglycerate + ATP [cytosol]
Reaction: 1,3BPG + ADP -> 3PG + ATP
Takes place in: cytosol
Enzyme or catalyst: phosphoglycerate kinase, phosphoglycerate kinase activity (EC 2.7.2.3)
Where:
  1,3BPG = 3-phosphonato-D-glyceroyl phosphate(4-)
  3PG = 3-phosphonato-D-glycerate(3-)
  phosphoglycerate kinase = any of Homologues of phosphoglycerate kinase (LOC_OS02G07260.1)
  Homologues of phosphoglycerate kinase (LOC_OS02G07260.1) = any of LOC110890162, LOC110942177
Leads on, in another pathway, to: Glyceraldehyde-3-phosphate dehydrogenase (NAD(P)) (phosphorylating) (in Calvin cycle)

Members (9): LOC110878007, LOC110879516, LOC110882734, LOC110890162, LOC110898521, LOC110908353, LOC110923455, LOC110942177, LOC118484311